Siroheme biosynthesis in Halalkalicoccus paucihalophilus

Class: Porphyrin-containing compound metabolism. Proteins placed by automatic annotation (unreviewed entries).

Sub-pathway: sirohydrochlorin from precorrin-2
Step 1 of 1: precorrin-2 dehydrogenase (EC 1.3.1.76). Genes: HAPAU_14710 (A0A151AFJ0)
  precorrin-2 + NAD(+) = sirohydrochlorin + NADH + 2 H(+) [RHEA:15613]
